AGORA2 Prevotella maculosa OT 289: Pyrimidine catabolism
Organism: Prevotella maculosa OT 289
9 reactions and 8 genes.
Reactions are grouped by the subsystem they have in other AGORA2 strains.

1. DCMP Deaminase (DCMPDA), EC 3.5.4.12
   dCMP + H2O + H+ ⇌ dUMP + Ammonium  (cytoplasm)
   Genes: HMPREF9944_RS10620

2. 5-Nucleotidase (dUMP) (NTD1), EC 3.1.3.5, 3.1.3.89
   dUMP + H2O → Deoxyuridine + phosphate  (cytoplasm)
   Genes: HMPREF9944_RS04485 or HMPREF9944_RS11195 or HMPREF9944_RS04490 or HMPREF9944_RS05840 or HMPREF9944_RS06605

3. DUTP Diphosphatase (DUTPDP), EC 3.6.1.-, 3.6.1.23, 3.6.1.9
   dUTP + H2O → dUMP + H+ + Diphosphate  (cytoplasm)
   Genes: HMPREF9944_RS03455

4. 5-Nucleotidase (UMP) (NTD2), EC 3.1.3.5
   H2O + UMP → phosphate + Uridine  (cytoplasm)
   Genes: HMPREF9944_RS11195 or HMPREF9944_RS04490 or HMPREF9944_RS05840 or HMPREF9944_RS04485

5. 5-Nucleotidase (dCMP) (NTD3), EC 3.1.3.5, 3.1.3.89
   dCMP + H2O → Deoxycytidine + phosphate  (cytoplasm)
   Genes: HMPREF9944_RS04485 or HMPREF9944_RS05840 or HMPREF9944_RS04490 or HMPREF9944_RS11195

6. Deoxycytidine Deaminase (DCYTD), EC 3.5.4.5
   Deoxycytidine + H2O + H+ → Deoxyuridine + Ammonium  (cytoplasm)
   Genes: HMPREF9944_RS05540

7. 5-Nucleotidase (CMP) (NTD4), EC 3.1.3.5, 3.1.3.91
   CMP + H2O → Cytidine + phosphate  (cytoplasm)
   Genes: HMPREF9944_RS04485 or HMPREF9944_RS11195 or HMPREF9944_RS05840 or HMPREF9944_RS04490

8. Cytidine Deaminase (CYTD), EC 3.5.4.5
   Cytidine + H2O + H+ → Ammonium + Uridine  (cytoplasm)
   Genes: HMPREF9944_RS05540

9. 5-Nucleotidase (dTMP) (NTD5), EC 3.1.3.35, 3.1.3.5, 3.1.3.89
   dTMP + H2O → phosphate + Thymidine  (cytoplasm)
   Genes: HMPREF9944_RS04490 or HMPREF9944_RS05840 or HMPREF9944_RS11195 or HMPREF9944_RS04485

Genes: HMPREF9944_RS05540, HMPREF9944_RS10620, HMPREF9944_RS03455, HMPREF9944_RS04485, HMPREF9944_RS11195, HMPREF9944_RS04490, HMPREF9944_RS05840, HMPREF9944_RS06605